Pentose phosphate pathway in Oenococcus oeni PSU-1

Class: Carbohydrate degradation. Proteins placed by automatic annotation (unreviewed entries).

Sub-pathway: D-ribose 5-phosphate from D-ribulose 5-phosphate (non-oxidative stage)
Step 1 of 1: ribose-5-phosphate isomerase (EC 5.3.1.6). Genes: rpiA (OEOE_1611, Q04DK9), rpiA (OEOE_0159, Q04HC0)
  aldehydo-D-ribose 5-phosphate = D-ribulose 5-phosphate [RHEA:14657]

Sub-pathway: D-ribulose 5-phosphate from D-glucose 6-phosphate (oxidative stage)
Step 1 of 3: glucose-6-phosphate dehydrogenase (NADP(+)) (EC 1.1.1.49); glucose-6-phosphate dehydrogenase [NAD(P)(+)] (EC 1.1.1.363). Genes: zwf (OEOE_0135, Q04HE3)
  D-glucose 6-phosphate + NADP(+) = 6-phospho-D-glucono-1,5-lactone + NADPH + H(+) [RHEA:15841]
Step 3 of 3: phosphogluconate dehydrogenase (NADP(+)-dependent, decarboxylating) (EC 1.1.1.44). Genes: OEOE_0892 (Q04FG3)
  6-phospho-D-gluconate + NADP(+) = D-ribulose 5-phosphate + CO2 + NADPH [RHEA:10116]
